Organism: Luteibacter anthropi. Proteins placed by automatic annotation (unreviewed entries).

Sub-pathway: dUMP from dCTP (dUTP route)
Step 1 of 2: dCTP deaminase (EC 3.5.4.13). Genes: dcd (HBF25_14080, A0A7X5UBX9)
  dCTP + H2O + H(+) = dUTP + NH4(+) [RHEA:22680]
Step 2 of 2: dUTP diphosphatase (EC 3.6.1.23). Genes: dut (HBF25_00055, A0A7X5U6K4)
  dUTP + H2O = dUMP + diphosphate + H(+) [RHEA:10248]

Pathway: dUMP biosynthesis (pyrimidine metabolism) in Luteibacter anthropi.
